MapMan bin: Protein modification > targeting peptide maturation > endomembrane system > gamma secretase complex > component NCT
Species: Petunia axillaris
Database: MapMan bin assignment (PLAZA 5.0)
Identifier: 18.11.1.5.2
Parent bin: Protein modification > targeting peptide maturation > endomembrane system > gamma secretase complex

Genes assigned to this bin (1):
- Peaxi162Scf00464g00433
